A KEGG organism pathway
Organism: Pigmentibacter sp. JX0631 (Prokaryotes > Bacteria > Bdellovibrionota > Pigmentibacter)
Derived from the reference map by orthology, which does not show that the pathway is active here.

## Reaction sequence 1
Step 1: Oxaloacetate + Acetyl-CoA <=> Citrate. Citrate + CoA <=> Acetyl-CoA + H2O + Oxaloacetate (R00351, EC 2.3.3.1). Catalysed by citrate synthase: QEJ31_02490, QEJ31_05445, QEJ31_07325.
Step 2: Citrate <=> Isocitrate. Citrate <=> cis-Aconitate + H2O (R01325, EC 4.2.1.3). Catalysed by aconitate hydratase: QEJ31_08330. Then: Isocitrate <=> cis-Aconitate + H2O (R01900, EC 4.2.1.3). Catalysed by aconitate hydratase: QEJ31_08330. Alternatively: Citrate <=> Isocitrate (R01324, EC 4.2.1.3). Catalysed by aconitate hydratase: QEJ31_08330.
Step 3: Isocitrate => 2-Oxoglutarate. Isocitrate + NADP+ <=> Oxalosuccinate + NADPH + H+ (R01899, EC 1.1.1.42). Catalysed by isocitrate dehydrogenase: icd (QEJ31_07730). Then: Oxalosuccinate <=> 2-Oxoglutarate + CO2 (R00268, EC 1.1.1.42). Catalysed by isocitrate dehydrogenase: icd. Alternatively: Isocitrate + NADP+ <=> 2-Oxoglutarate + CO2 + NADPH + H+ (R00267, EC 1.1.1.42). Catalysed by isocitrate dehydrogenase: icd.

## Reaction sequence 2
Step 1: Pyruvate + Thiamin diphosphate => 2-(alpha-Hydroxyethyl)thiamine diphosphate. Pyruvate + Thiamin diphosphate <=> 2-(alpha-Hydroxyethyl)thiamine diphosphate + CO2 (R00014, EC 1.2.4.1). Catalysed by pyruvate dehydrogenase E1 component subunit alpha: pdhA (QEJ31_12325); pyruvate dehydrogenase E1 component subunit beta: QEJ31_12330.
Step 2: 2-(alpha-Hydroxyethyl)thiamine diphosphate + Enzyme N6-(lipoyl)lysine <=> [Dihydrolipoyllysine-residue acetyltransferase] S-acetyldihydrolipoyllysine + Thiamin diphosphate (R03270, EC 1.2.4.1). Catalysed by pyruvate dehydrogenase E1 component subunit alpha: pdhA; pyruvate dehydrogenase E1 component subunit beta: QEJ31_12330.
Step 3: [Dihydrolipoyllysine-residue acetyltransferase] S-acetyldihydrolipoyllysine <=> Acetyl-CoA + Enzyme N6-(dihydrolipoyl)lysine. Acetyl-CoA + Enzyme N6-(dihydrolipoyl)lysine <=> CoA + [Dihydrolipoyllysine-residue acetyltransferase] S-acetyldihydrolipoyllysine (R02569, EC 2.3.1.12). Catalysed by pyruvate dehydrogenase E2 component (dihydrolipoyllysine-residue acetyltransferase): QEJ31_12335.
  Alternative to steps 1-3: Pyruvate => Acetyl-CoA. Pyruvate + CoA + NAD+ <=> Acetyl-CoA + CO2 + NADH + H+ (R00209, EC 1.2.1.104). Catalysed by pyruvate dehydrogenase E1 component subunit alpha: pdhA; pyruvate dehydrogenase E1 component subunit beta: QEJ31_12330; dihydrolipoyl dehydrogenase: lpdA (QEJ31_13660); pyruvate dehydrogenase E2 component (dihydrolipoyllysine-residue acetyltransferase): QEJ31_12335.
Step 4: Enzyme N6-(dihydrolipoyl)lysine <=> Enzyme N6-(lipoyl)lysine. Enzyme N6-(dihydrolipoyl)lysine + NAD+ <=> Enzyme N6-(lipoyl)lysine + NADH + H+ (R07618, EC 1.8.1.4). Catalysed by dihydrolipoyl dehydrogenase: lpdA.

## Reaction sequence 3 (genes listed for only part of it)
Step 1: Acetyl-CoA + Oxaloacetate <=> Citrate. Reaction R00351 (QEJ31_02490, QEJ31_05445, QEJ31_07325), as in step 1 of reaction sequence 1.
Step 2: Citrate <=> Isocitrate. Reaction R01325 (QEJ31_08330), as in step 2 of reaction sequence 1. Then: Reaction R01900 (QEJ31_08330), as in step 2 of reaction sequence 1. Alternatively: Reaction R01324 (QEJ31_08330), as in step 2 of reaction sequence 1.
Step 3: Isocitrate => 2-Oxoglutarate. Reaction R01899 (icd), as in step 3 of reaction sequence 1. Then: Reaction R00268 (icd), as in step 3 of reaction sequence 1. Alternatively: Reaction R00267 (icd), as in step 3 of reaction sequence 1.
Step 4: 2-Oxoglutarate + Enzyme N6-(lipoyl)lysine => [Dihydrolipoyllysine-residue succinyltransferase] S-succinyldihydrolipoyllysine. 2-Oxoglutarate + Thiamin diphosphate <=> 3-Carboxy-1-hydroxypropyl-ThPP + CO2 (R00621, EC 1.2.4.2). Catalysed by 2-oxoglutarate dehydrogenase E1 component: QEJ31_14005. Then: 3-Carboxy-1-hydroxypropyl-ThPP + Enzyme N6-(lipoyl)lysine <=> [Dihydrolipoyllysine-residue succinyltransferase] S-succinyldihydrolipoyllysine + Thiamin diphosphate (R03316, EC 1.2.4.2). Catalysed by 2-oxoglutarate dehydrogenase E1 component: QEJ31_14005. Alternatively: 2-Oxoglutarate + Enzyme N6-(lipoyl)lysine <=> [Dihydrolipoyllysine-residue succinyltransferase] S-succinyldihydrolipoyllysine + CO2 (R01700, EC 1.2.4.2). Catalysed by 2-oxoglutarate dehydrogenase E1 component: QEJ31_14005.
Step 5: [Dihydrolipoyllysine-residue succinyltransferase] S-succinyldihydrolipoyllysine <=> Succinyl-CoA + Enzyme N6-(dihydrolipoyl)lysine. Reaction R02570. No gene is listed for this step.
Step 6: Enzyme N6-(dihydrolipoyl)lysine <=> Enzyme N6-(lipoyl)lysine. Reaction R07618 (lpdA), as in step 4 of reaction sequence 2.
Step 7: Succinyl-CoA <=> Succinate. ATP + Succinate + CoA <=> ADP + Orthophosphate + Succinyl-CoA (R00405, EC 6.2.1.5). Catalysed by succinyl-CoA synthetase alpha subunit: sucD (QEJ31_06785); succinyl-CoA synthetase beta subunit: sucC (QEJ31_06780).
Step 8: Succinate <=> Fumarate. Quinone + Succinate <=> Hydroquinone + Fumarate (R02164, EC 1.3.5.1). Catalysed by succinate dehydrogenase flavoprotein subunit: QEJ31_05295, QEJ31_09835; succinate dehydrogenase iron-sulfur subunit: QEJ31_05290; succinate dehydrogenase cytochrome b subunit: QEJ31_05300.
Step 9: Fumarate <=> (S)-Malate. (S)-Malate <=> Fumarate + H2O (R01082, EC 4.2.1.2). Catalysed by fumarate hydratase, class II: fumC (QEJ31_04535).
Step 10: (S)-Malate <=> Oxaloacetate. (S)-Malate + NAD+ <=> Oxaloacetate + NADH + H+ (R00342, EC 1.1.1.37). Catalysed by malate dehydrogenase: QEJ31_12570.

## Further reactions
  Oxaloacetate => Phosphoenolpyruvate. ATP + Oxaloacetate <=> ADP + Phosphoenolpyruvate + CO2 (R00341, EC 4.1.1.49). Catalysed by phosphoenolpyruvate carboxykinase (ATP): pckA (QEJ31_03630).

This pathway is Citrate cycle (TCA cycle) - Pigmentibacter sp. JX0631.
KEGG pathway pij00020
Class: Metabolism > Carbohydrate metabolism

The citrate cycle (TCA cycle, Krebs cycle) is an important aerobic pathway for the final steps of the oxidation of carbohydrates and fatty acids. The cycle starts with acetyl-CoA, the activated form of acetate, derived from glycolysis and pyruvate oxidation for carbohydrates and from beta oxidation of fatty acids. The two-carbon acetyl group in acetyl-CoA is transferred to the four-carbon compound of oxaloacetate to form the six-carbon compound of citrate. In a series of reactions two carbons in citrate are oxidized to CO2 and the reaction pathway supplies NADH for use in the oxidative phosphorylation and other metabolic processes. The pathway also supplies important precursor metabolites including 2-oxoglutarate. At the end of the cycle the remaining four-carbon part is transformed back to oxaloacetate. According to the genome sequence data, many organisms seem to lack genes for the full cycle, but contain genes for specific segments.

## Modules complete in this genome
  Citrate cycle, first carbon oxidation, oxaloacetate => 2-oxoglutarate (M00010)
  Pyruvate oxidation, pyruvate => acetyl-CoA (M00307)
